# Cellular respiration > oxidative phosphorylation > cytochrome c > CCM cytochrome c maturation system (system I) > CcmABC complex > component CcmC

Organism: Ananas comosus
Source: MapMan bin assignment (PLAZA 5.0)

Genes assigned to this bin (2):
- Aco020215
- Aco020765

Identifier: 2.4.4.2.1.3
Parent bin: Cellular respiration > oxidative phosphorylation > cytochrome c > CCM cytochrome c maturation system (system I) > CcmABC complex
